A KEGG organism pathway
Organism: Staphylococcus simiae (Prokaryotes > Bacteria > Bacilli > Staphylococcus)
Genes are placed on KEGG's reference pathway by orthology. The organism may not use every step.

## Reactions
* L-Methionine => S-Adenosyl-L-methionine. Orthophosphate + Diphosphate + S-Adenosyl-L-methionine <=> ATP + L-Methionine + H2O (R00177, EC 2.5.1.6). Catalysed by S-adenosylmethionine synthetase: metK (SAMEA4384339_1666).
* 3-Dehydroshikimate => 3,5-Dehydroshikimate. 3-Dehydroshikimate + NADP+ <=> 3,5-Dehydroshikimate + NADPH + H+ (R12885, EC 1.1.1.25). Catalysed by shikimate dehydrogenase: aroE (SAMEA4384339_1486).

This pathway is Biosynthesis of various plant secondary metabolites - Staphylococcus simiae.
KEGG pathway ssim00999
Class: Metabolism > Biosynthesis of other secondary metabolites
